# Mycolic acid biosynthesis - Qipengyuania soli
KEGG pathway qso00074
Organism: Qipengyuania soli (Prokaryotes > Bacteria > Alphaproteobacteria > Qipengyuania)
The steps and any description are KEGG's general ones. This genome's genes are matched to them by orthology.
Class: Metabolism > Lipid metabolism

[Reactions]
Malonyl-CoA + Acyl-carrier protein => Malonyl-[acyl-carrier protein]. Malonyl-CoA + Acyl-carrier protein <=> CoA + Malonyl-[acyl-carrier protein] (R01626, EC 2.3.1.39). Catalysed by [acyl-carrier-protein] S-malonyltransferase: fabD (IRL76_06800).
Apo-[acyl-carrier protein] => Acyl-carrier protein. CoA + Apo-[acyl-carrier protein] <=> Adenosine 3',5'-bisphosphate + Acyl-carrier protein (R01625, EC 2.7.8.7). Catalysed by holo-[acyl-carrier protein] synthase: IRL76_03185.

[Other genes on the map]
IRL76_04005: acyl carrier protein [K02078]
IRL76_11950: acyl carrier protein [K02078]
